A KEGG organism pathway
Organism: Aerosticca soli (Prokaryotes > Bacteria > other Gammaproteobacteria > Aerosticca)
Genes are placed on KEGG's reference pathway by orthology. The organism may not use every step.
Only part of this genome's gene assignments is listed here.

## Reaction sequence 1
(1) UMP <=> UDP. ATP + UMP <=> ADP + UDP (R00158, EC 2.7.4.22). Catalysed by uridylate kinase: ALSL_1072.
(2) UDP <=> UTP. ATP + UDP <=> ADP + UTP (R00156, EC 2.7.4.6). Catalysed by nucleoside-diphosphate kinase: ALSL_1530.
(3) UTP => CTP. ATP + UTP + Ammonia <=> ADP + Orthophosphate + CTP (R00571, EC 6.3.4.2). Catalysed by CTP synthase: ALSL_1877. Alternatively: ATP + UTP + L-Glutamine + H2O <=> ADP + Orthophosphate + CTP + L-Glutamate (R00573, EC 6.3.4.2). Catalysed by CTP synthase: ALSL_1877.
(4) CTP <=> CDP. ATP + CDP <=> ADP + CTP (R00570, EC 2.7.4.6). Catalysed by nucleoside-diphosphate kinase: ALSL_1530.

## Reaction sequence 2
(1) L-Glutamine => Carbamoyl phosphate. 2 ATP + L-Glutamine + HCO3- + H2O <=> 2 ADP + Orthophosphate + L-Glutamate + Carbamoyl phosphate (R00575, EC 6.3.5.5). Catalysed by carbamoyl-phosphate synthase large subunit: ALSL_1148; carbamoyl-phosphate synthase small subunit: ALSL_1147.
(2) Carbamoyl phosphate => N-Carbamoyl-L-aspartate. Carbamoyl phosphate + L-Aspartate <=> Orthophosphate + N-Carbamoyl-L-aspartate (R01397, EC 2.1.3.2). Catalysed by aspartate carbamoyltransferase catalytic subunit: ALSL_1452.
(3) N-Carbamoyl-L-aspartate <=> (S)-Dihydroorotate. (S)-Dihydroorotate + H2O <=> N-Carbamoyl-L-aspartate (R01993, EC 3.5.2.3). Catalysed by dihydroorotase: ALSL_1758.
(4) (S)-Dihydroorotate <=> Orotate. (S)-Dihydroorotate + Quinone <=> Orotate + Hydroquinone (R01868, EC 1.3.5.2). Catalysed by dihydroorotate dehydrogenase: ALSL_1676.
(5) Orotate + 5-Phospho-alpha-D-ribose 1-diphosphate <=> Orotidine 5'-phosphate. Orotidine 5'-phosphate + Diphosphate <=> Orotate + 5-Phospho-alpha-D-ribose 1-diphosphate (R01870, EC 2.4.2.10). Catalysed by orotate phosphoribosyltransferase: ALSL_0072.
(6) Orotidine 5'-phosphate => UMP. Orotidine 5'-phosphate <=> UMP + CO2 (R00965, EC 4.1.1.23). Catalysed by orotidine-5'-phosphate decarboxylase: ALSL_0904.

## Reaction sequence 3
(1) UDP => dUDP. dUDP + Thioredoxin disulfide + H2O <=> Thioredoxin + UDP (R02018, EC 1.17.4.1). Catalysed by ribonucleoside-diphosphate reductase alpha chain: ALSL_2216.
(2) dUDP <=> dUTP. ATP + dUDP <=> ADP + dUTP (R02331, EC 2.7.4.6). Catalysed by nucleoside-diphosphate kinase: ALSL_1530.
(3) dUTP => dUMP. dUTP + H2O <=> dUMP + Diphosphate (R02100, EC 3.6.1.23). Catalysed by dUTP diphosphatase: ALSL_0069.
(4) dUMP => dTMP. dUMP + 5,10-Methylenetetrahydrofolate <=> Dihydrofolate + dTMP (R02101, EC 2.1.1.45). Catalysed by thymidylate synthase: ALSL_2151.
(5) dTMP => dTDP. ATP + dTMP <=> ADP + dTDP (R02094, EC 2.7.4.9). Catalysed by dTMP kinase: ALSL_1575.
(6) dTDP <=> dTTP. ATP + dTDP <=> ADP + dTTP (R02093, EC 2.7.4.6). Catalysed by nucleoside-diphosphate kinase: ALSL_1530.

## Reaction sequence 4
(1) ADP => dADP. dADP + Thioredoxin disulfide + H2O <=> Thioredoxin + ADP (R02017, EC 1.17.4.1). Catalysed by ribonucleoside-diphosphate reductase alpha chain: ALSL_2216.
(2) dADP => dATP. ATP + dADP <=> ADP + dATP (R01137, EC 2.7.4.6). Catalysed by nucleoside-diphosphate kinase: ALSL_1530.
(3) New starting compound: GDP => dGDP. dGDP + Thioredoxin disulfide + H2O <=> GDP + Thioredoxin (R02019, EC 1.17.4.1). Catalysed by ribonucleoside-diphosphate reductase alpha chain: ALSL_2216.
(4) dGDP => dGTP. ATP + dGDP <=> ADP + dGTP (R01857, EC 2.7.4.6). Catalysed by nucleoside-diphosphate kinase: ALSL_1530.
(5) New starting compound: CDP => dCDP. dCDP + Thioredoxin disulfide + H2O <=> Thioredoxin + CDP (R02024, EC 1.17.4.1). Catalysed by ribonucleoside-diphosphate reductase alpha chain: ALSL_2216.
(6) dCDP <=> dCTP. ATP + dCDP <=> ADP + dCTP (R02326, EC 2.7.4.6). Catalysed by nucleoside-diphosphate kinase: ALSL_1530.
(7) New starting compound: UDP => dUDP. Reaction R02018 (ALSL_2216), as in step 1 of reaction sequence 3.
(8) dUDP <=> dUTP. Reaction R02331 (ALSL_1530), as in step 2 of reaction sequence 3.

## Further reactions
  3-Oxopropanoate => 3-Hydroxypropanoate. 3-Hydroxypropanoate + NADP+ <=> 3-Oxopropanoate + NADPH + H+ (R09289, EC 1.1.1.-). Catalysed by 3-hydroxypropanoate dehydrogenase: ALSL_2525.
  Uracil => UMP. UMP + Diphosphate <=> Uracil + 5-Phospho-alpha-D-ribose 1-diphosphate (R00966, EC 2.4.2.9). Catalysed by uracil phosphoribosyltransferase: ALSL_1484.
  UMP => Uridine. UMP + H2O <=> Uridine + Orthophosphate (R00963, EC 3.1.3.5). Catalysed by 5'-nucleotidase: ALSL_1592; 5'/3'-nucleotidase: ALSL_1986.
  UMP => Uracil. UMP + H2O <=> Uracil + D-Ribose 5-phosphate (R12955, EC 3.2.2.10). Catalysed by pyrimidine/purine-5'-nucleotide nucleosidase: ALSL_1704.
  dUMP => dUDP. ATP + dUMP <=> ADP + dUDP (R02098, EC 2.7.4.9). Catalysed by dTMP kinase: ALSL_1575.
  dUMP => Deoxyuridine. dUMP + H2O <=> Deoxyuridine + Orthophosphate (R02102, EC 3.1.3.5). Catalysed by 5'-nucleotidase: ALSL_1592; 5'/3'-nucleotidase: ALSL_1986.
  Deoxyuridine => dUMP. ATP + Deoxyuridine <=> ADP + dUMP (R02099, EC 2.7.1.21). Catalysed by thymidine kinase: ALSL_0102.
  dTMP => Thymidine. dTMP + H2O <=> Thymidine + Orthophosphate (R01569, EC 3.1.3.5). Catalysed by 5'-nucleotidase: ALSL_1592; 5'/3'-nucleotidase: ALSL_1986.
  Thymidine => dTMP. ATP + Thymidine <=> ADP + dTMP (R01567, EC 2.7.1.21). Catalysed by thymidine kinase: ALSL_0102.
  dTMP => Thymine. dTMP + H2O <=> Thymine + 2-Deoxy-D-ribose 1-phosphate (R12956, EC 3.2.2.10). Catalysed by pyrimidine/purine-5'-nucleotide nucleosidase: ALSL_1704.
  dTTP => dTMP. dTTP + H2O <=> dTMP + Diphosphate (R11323, EC 3.6.1.9, 3.6.1.-). Catalysed by nucleoside triphosphate diphosphatase: ALSL_1721; nucleoside triphosphate pyrophosphatase: ALSL_2000.
  UTP => UMP. UTP + H2O <=> UMP + Diphosphate (R00662, EC 3.6.1.9, 3.6.1.-). Catalysed by nucleoside triphosphate diphosphatase: ALSL_1721; nucleoside triphosphate pyrophosphatase: ALSL_2000.
  CTP => CMP. CTP + H2O <=> CMP + Diphosphate (R00515, EC 3.6.1.9, 3.6.1.-). Catalysed by nucleoside triphosphate diphosphatase: ALSL_1721; nucleoside triphosphate pyrophosphatase: ALSL_2000.
  CMP => Cytosine. CMP + H2O <=> Cytosine + D-Ribose 5-phosphate (R00510, EC 3.2.2.10). Catalysed by pyrimidine/purine-5'-nucleotide nucleosidase: ALSL_1704.
  CMP => Cytidine. CMP + H2O <=> Cytidine + Orthophosphate (R00511, EC 3.1.3.5). Catalysed by 5'-nucleotidase: ALSL_1592; 5'/3'-nucleotidase: ALSL_1986.
  CMP <=> CDP. ATP + CMP <=> ADP + CDP (R00512, EC 2.7.4.25). Catalysed by CMP/dCMP kinase: ALSL_0976.
  dCMP => Deoxycytidine. dCMP + H2O <=> Deoxycytidine + Orthophosphate (R01664, EC 3.1.3.5). Catalysed by 5'-nucleotidase: ALSL_1592; 5'/3'-nucleotidase: ALSL_1986.
  dCMP <=> dCDP. ATP + dCMP <=> ADP + dCDP (R01665, EC 2.7.4.25). Catalysed by CMP/dCMP kinase: ALSL_0976.
  2'-Deoxy-5-hydroxymethylcytidine-5'-diphosphate => 2'-Deoxy-5-hydroxymethylcytidine-5'-triphosphate. 2'-Deoxy-5-hydroxymethylcytidine-5'-diphosphate + ATP <=> 2'-Deoxy-5-hydroxymethylcytidine-5'-triphosphate + ADP (R00139, EC 2.7.4.6). Catalysed by nucleoside-diphosphate kinase: ALSL_1530.
  Deoxycytidine => Deoxyuridine. Deoxycytidine + H2O <=> Deoxyuridine + Ammonia (R02485, EC 3.5.4.5). Catalysed by cytidine deaminase: ALSL_0912.
  dCTP => dUTP. dCTP + H2O <=> dUTP + Ammonia (R02325, EC 3.5.4.13). Catalysed by dCTP deaminase: ALSL_1606.
  Cytidine => Uridine. Cytidine + H2O <=> Uridine + Ammonia (R01878, EC 3.5.4.5). Catalysed by cytidine deaminase: ALSL_0912.
  2',3'-Cyclic UMP => 3'-UMP. 2',3'-Cyclic UMP + H2O <=> 3'-UMP (R03538, EC 3.1.4.16). Catalysed by 2',3'-cyclic-nucleotide 2'-phosphodiesterase / 3'-nucleotidase: ALSL_0340.
  3'-UMP => Uridine. 3'-UMP + H2O <=> Uridine + Orthophosphate (R01877, EC 3.1.3.6). Catalysed by 2',3'-cyclic-nucleotide 2'-phosphodiesterase / 3'-nucleotidase: ALSL_0340; 5'/3'-nucleotidase: ALSL_1986.
  2',3'-Cyclic CMP => 3'-CMP. 2',3'-Cyclic CMP + H2O <=> 3'-CMP (R03929, EC 3.1.4.16). Catalysed by 2',3'-cyclic-nucleotide 2'-phosphodiesterase / 3'-nucleotidase: ALSL_0340.
  3'-CMP => Cytidine. 3'-CMP + H2O <=> Cytidine + Orthophosphate (R02370, EC 3.1.3.6). Catalysed by 2',3'-cyclic-nucleotide 2'-phosphodiesterase / 3'-nucleotidase: ALSL_0340; 5'/3'-nucleotidase: ALSL_1986.

Name of this pathway: Pyrimidine metabolism - Aerosticca soli
KEGG pathway rbd00240
Class: Metabolism > Nucleotide metabolism

## Modules complete in this genome
  Pyrimidine ribonucleotide biosynthesis, UMP => UDP/UTP,CDP/CTP (M00052)
